Alanine, aspartate and glutamate metabolism - Nocardia vulneris
KEGG pathway nvu00250
Organism: Nocardia vulneris (Prokaryotes > Bacteria > Actinomycetota > Nocardia)
The steps and any description are KEGG's general ones. This genome's genes are matched to them by orthology.
Only part of this genome's gene assignments is listed here.
Class: Metabolism > Amino acid metabolism

GABA (gamma-Aminobutyrate) shunt (module M00027, partly present):
(1) L-Glutamate => 4-Aminobutanoate. L-Glutamate <=> 4-Aminobutanoate + CO2 (R00261, EC 4.1.1.15). Catalysed by glutamate decarboxylase: V7968_10550.
(2) 4-Aminobutanoate <=> Succinate semialdehyde. 4-Aminobutanoate + 2-Oxoglutarate <=> Succinate semialdehyde + L-Glutamate (R01648, EC 2.6.1.19). Catalysed by 4-aminobutyrate aminotransferase / (S)-3-amino-2-methylpropionate transaminase / 5-aminovalerate transaminase: gabT (V7968_30250).
(3) Succinate semialdehyde => Succinate. Reaction R00713 or R00714.

Further reactions:
* L-Glutamate <=> Ammonia + 2-Oxoglutarate. L-Glutamate + NADP+ + H2O <=> 2-Oxoglutarate + Ammonia + NADPH + H+ (R00248, EC 1.4.1.13). Catalysed by glutamate synthase (NADPH) large chain: gltB (V7968_07660).
* L-Glutamine + 2-Oxoglutarate => L-Glutamate. 2 L-Glutamate + NADP+ <=> L-Glutamine + 2-Oxoglutarate + NADPH + H+ (R00114, EC 1.4.1.13). Catalysed by glutamate synthase (NADPH) large chain: gltB.
* L-Glutamate => L-Glutamine. ATP + L-Glutamate + Ammonia <=> ADP + Orthophosphate + L-Glutamine (R00253, EC 6.3.1.2). Catalysed by glutamine synthetase: V7968_16975, V7968_18900.
* L-Glutamine => Ammonia + L-Glutamate. L-Glutamine + H2O <=> L-Glutamate + Ammonia (R00256, EC 3.5.1.2, 6.3.5.5). Catalysed by glutaminase: glsA (V7968_37215); carbamoyl-phosphate synthase large subunit: carB (V7968_36055); carbamoyl-phosphate synthase small subunit: carA (V7968_36060); phosphoribosylformylglycinamidine synthase subunit PurQ / glutaminase: purQ (V7968_10570).
* L-Glutamine => Carbamoyl phosphate. 2 ATP + L-Glutamine + HCO3- + H2O <=> 2 ADP + Orthophosphate + L-Glutamate + Carbamoyl phosphate (R00575, EC 6.3.5.5). Catalysed by carbamoyl-phosphate synthase large subunit: carB; carbamoyl-phosphate synthase small subunit: carA.
* L-Glutamine => 5-Phosphoribosylamine. 5-Phosphoribosylamine + Diphosphate + L-Glutamate <=> L-Glutamine + 5-Phospho-alpha-D-ribose 1-diphosphate + H2O (R01072, EC 2.4.2.14). Catalysed by amidophosphoribosyltransferase: purF (V7968_10650).
* (S)-1-Pyrroline-5-carboxylate <=> L-Glutamate. (S)-1-Pyrroline-5-carboxylate + NAD+ + 2 H2O <=> L-Glutamate + NADH + H+ (R00707, EC 1.2.1.88). Catalysed by 1-pyrroline-5-carboxylate dehydrogenase: pruA (V7968_00715), pruA (V7968_24335).
* (S)-1-Pyrroline-5-carboxylate <=> L-Glutamate. (S)-1-Pyrroline-5-carboxylate + NADP+ + 2 H2O <=> L-Glutamate + NADPH + H+ (R00708, EC 1.2.1.88). Catalysed by 1-pyrroline-5-carboxylate dehydrogenase: pruA.
* Pyruvate => L-Alanine. L-Alanine + NAD+ + H2O <=> Pyruvate + Ammonia + NADH + H+ (R00396, EC 1.4.1.1). Catalysed by alanine dehydrogenase: ald (V7968_18720), ald (V7968_24255).
* L-Alanine => Pyruvate. L-Alanine + Glyoxylate <=> Pyruvate + Glycine (R00369, EC 2.6.1.44). Catalysed by alanine-glyoxylate transaminase / serine-glyoxylate transaminase / serine-pyruvate transaminase: V7968_18275.
* L-Aspartate <=> Oxaloacetate. L-Aspartate + 2-Oxoglutarate <=> Oxaloacetate + L-Glutamate (R00355, EC 2.6.1.1). Catalysed by aspartate aminotransferase: V7968_31560.
* L-Aspartate <=> L-Asparagine. ATP + L-Aspartate + L-Glutamine + H2O <=> AMP + Diphosphate + L-Asparagine + L-Glutamate (R00578, EC 6.3.5.4). Catalysed by asparagine synthase (glutamine-hydrolysing): asnB (V7968_03045), asnB (V7968_27030), asnB (V7968_29075).
* L-Aspartate => N6-(1,2-Dicarboxyethyl)-AMP. GTP + IMP + L-Aspartate <=> GDP + Orthophosphate + N6-(1,2-Dicarboxyethyl)-AMP (R01135, EC 6.3.4.4). Catalysed by adenylosuccinate synthase: V7968_05335.
* N6-(1,2-Dicarboxyethyl)-AMP => Fumarate. N6-(1,2-Dicarboxyethyl)-AMP <=> Fumarate + AMP (R01083, EC 4.3.2.2). Catalysed by adenylosuccinate lyase: purB (V7968_10490), purB (V7968_15430).
* N-(L-Arginino)succinate => Fumarate. N-(L-Arginino)succinate <=> Fumarate + L-Arginine (R01086, EC 4.3.2.1). Catalysed by argininosuccinate lyase: argH (V7968_21285).
